Organism: Mimulus guttatus
Source: MguttatusCyc enzyme list, placed on PMN pathways by enzyme name (computationally predicted pathway/genome database)

Steps:
1. a 2,3,4-saturated (3R)-3-hydroxyacyl-CoA <=> a 2,3,4-saturated (3S)-3-hydroxyacyl-CoA (EC 5.1.2.3)
   enzyme: 3-hydroxybutyryl-CoA epimerase, encoded by Migut.K00503, Migut.J01144, Migut.N01512, Migut.N00084
2. a 2,3,4-saturated (3R)-3-hydroxyacyl-CoA => a (2E)-2-enoyl-CoA + H2O (EC 4.2.1.119)
   enzyme: D-specific enoyl-CoA hydratase, encoded by Migut.C00916, Migut.N02582
3. a (2E,4Z)-2,4-dienoyl-CoA + NADPH + H+ => a (3E)-3-enoyl-CoA + NADP+ (EC 1.3.1.124)
   enzyme: 2,4-dienoyl-CoA reductase, encoded by Migut.M01523, Migut.H01667
4. a (3E)-3-enoyl-CoA <=> a (2E)-2-enoyl-CoA (EC 5.3.3.8)
   enzyme: enoyl-CoA isomerase, encoded by Migut.L00377, Migut.K00503, Migut.J01144, Migut.N00249, Migut.N01512, Migut.N00084
5. a (2E)-2-enoyl-CoA + H2O <=> a 2,3,4-saturated (3S)-3-hydroxyacyl-CoA (EC 4.2.1.17)
   enzyme: enoyl-CoA hydratase, encoded by Migut.K00503, Migut.E01460, Migut.J01144, Migut.N01698, Migut.N01512, Migut.N00084
   follows step 2

Genes (12): Migut.K00503, Migut.J01144, Migut.N01512, Migut.N00084, Migut.C00916, Migut.N02582, Migut.M01523, Migut.H01667, Migut.L00377, Migut.N00249, Migut.E01460, Migut.N01698

This is the pathway unsaturated, even numbered fatty acid β-oxidation

Identifier: PWY-5138
Synonyms: fatty acid β-oxidation IV (unsaturated, even number)
Pathway class: Fatty Acid Degradation
Evidence in the reference record: computational

Summary (from the reference record of this pathway):
Some of the most prevalent fatty acids in lipid storage tissues, such as linoleate and α-linolenate, contain cis-double bonds on even-numbered carbons. When such fatty acids are processed by the first enzyme of the core β-oxidation pathway, short-chain acyl-CoA oxidase (see fatty acid β-oxidation II (peroxisome)), they are converted into a (2E,4Z)-2,4-dienoyl-CoA. This intermediate cannot proceed directly through the core β-oxidation pathway, and must be processed via either of two alternative routes. In the first route a (2E,4Z)-2,4-dienoyl-CoA enters the so called reductase/isomerase pathway, which involves the enzymes 2,4-dienoyl-CoA reductase and delta-3, delta2-enoyl-CoA isomerase. In this route the dienoyl-CoA is converted to a (2E)-2-enoyl-CoA, which can be processed further by the core β-oxidation pathway. Alternatively, a (2E,4Z)-2,4-dienoyl-CoA can be converted to a (2Z)-2-enoyl-CoA through one more cycle of core beta-oxidation pathway. A cis-2-enoyl-CoA cannot be completely degraded via the core β-oxidation pathway since its hydratation yields a 2,3,4-saturated (3R)-3-hydroxyacyl-CoA which is not a substrate for ENZRXN-12592. Thus, the D-3-hydroxyacyl-CoA enters the so called epimerase pathway that involves converting a 2,3,4-saturated (3R)-3-hydroxyacyl-CoA to a 2,3,4-saturated (3S)-3-hydroxyacyl-CoA by ENZRXN-12606. Alternatively, this conversion can be performed by two stereo-specific enoyl-CoA hydratases. The L-3-hydroxyacyl-CoA then returns to the core β-oxidation pathway for complete degradation. The ENZRXN-12609 and ENZRXN-12606 activities, together with two enzyme activities also found in the core β-oxidation pathway, namely ENZRXN-12601 (2-enoyl-CoA hydratase I) and ENZRXN-12592, are attributed to a single multifunctional protein (MFP). Studies in Cucumis sativus cotyledon suggested the epimerase pathway is much more effective than the reductase/isomerase pathway [PMID 1879422], whereas studies in Arabidopsis thaliana indicated that both pathways have a similar contribution [PMID 11080293].
